A KEGG organism pathway
Organism: Proteus hauseri (Prokaryotes > Bacteria > Enterobacteria > Proteus)
Projected from a reference pathway through KEGG orthologs, so not all of it need apply to this organism.

Genes
PH4a_15390: D-alanine--D-alanine ligase [K01921; EC 6.3.2.4]
alr (PH4a_05260): alanine racemase [K01775; EC 5.1.1.1]
alr (PH4a_16880): alanine racemase [K01775; EC 5.1.1.1]
PH4a_02345: UDP-N-acetylmuramoyl-tripeptide--D-alanyl-D-alanine ligase [K01929; EC 6.3.2.10]
PH4a_02340: phospho-N-acetylmuramoyl-pentapeptide-transferase [K01000; EC 2.7.8.13]
murG (PH4a_02325): undecaprenyldiphospho-muramoylpentapeptide beta-N-acetylglucosaminyltransferase [K02563; EC 2.4.1.227]
PH4a_03365: vancomycin resistance protein [K18346]

This pathway is Vancomycin resistance - Proteus hauseri.
KEGG pathway phau01502
Class: Human Diseases > Drug resistance: antimicrobial
